A KEGG organism pathway
Organism: Clostridium pasteurianum DSM 525 = ATCC 6013 (Prokaryotes > Bacteria > Clostridia > Clostridium)
Derived from the reference map by orthology, which does not show that the pathway is active here.

Reaction sequence 1:
1. L-Aspartate => Iminoaspartate. L-Aspartate + Oxygen <=> Iminoaspartate + Hydrogen peroxide (R00481, EC 1.4.3.16). Catalysed by L-aspartate oxidase: nadB (CLPA_c02330).
2. Iminoaspartate => Quinolinate. Quinolinate + 2 H2O + Orthophosphate <=> Iminoaspartate + Glycerone phosphate (R04292, EC 2.5.1.72). Catalysed by quinolinate synthase: nadA (CLPA_c02320).
3. Quinolinate => Nicotinate D-ribonucleotide. Nicotinate D-ribonucleotide + Diphosphate + CO2 <=> Quinolinate + 5-Phospho-alpha-D-ribose 1-diphosphate (R03348, EC 2.4.2.19). Catalysed by nicotinate-nucleotide pyrophosphorylase (carboxylating): nadC (CLPA_c02340).
4. Nicotinate D-ribonucleotide <=> Deamino-NAD+. ATP + Nicotinate D-ribonucleotide <=> Diphosphate + Deamino-NAD+ (R03005, EC 2.7.7.18). Catalysed by nicotinate-nucleotide adenylyltransferase: nadD (CLPA_c23320).
5. Deamino-NAD+ => NAD+. ATP + Deamino-NAD+ + L-Glutamine + H2O <=> AMP + Diphosphate + NAD+ + L-Glutamate (R00257, EC 6.3.5.1). Catalysed by NAD+ synthase (glutamine-hydrolysing): nadE (CLPA_c16120).

Further reactions:
- Nicotinate => 6-Hydroxynicotinate. Nicotinate + NADP+ + H2O <=> 6-Hydroxynicotinate + NADPH + H+ (R01720, EC 1.17.1.5). Catalysed by nicotinate dehydrogenase FAD-subunit: ndhF1 (CLPA_c02860); nicotinate dehydrogenase small FeS subunit: ndhS1 (CLPA_c02870); nicotinate dehydrogenase large molybdopterin subunit: ndhL (CLPA_c02880).
- 6-Hydroxynicotinate => 6-Oxo-1,4,5,6-tetrahydronicotinate. 6-Hydroxynicotinate + Reduced ferredoxin <=> 6-Oxo-1,4,5,6-tetrahydronicotinate + Oxidized ferredoxin (R03164, EC 1.3.7.1). Catalysed by 6-hydroxynicotinate reductase: hnr (CLPA_c02890).
- 6-Oxo-1,4,5,6-tetrahydronicotinate => 2-Formylglutarate. 6-Oxo-1,4,5,6-tetrahydronicotinate + 2 H2O <=> 2-Formylglutarate + Ammonia (R07984, EC 3.5.2.18). Catalysed by enamidase: ena (CLPA_c02940).
- 2-Formylglutarate => (S)-2-(Hydroxymethyl)glutarate. 2-Formylglutarate + NADH + H+ <=> (S)-2-(Hydroxymethyl)glutarate + NAD+ (R07985, EC 1.1.1.291). Catalysed by 2-hydroxymethylglutarate dehydrogenase: hgd (CLPA_c02850).
- Nicotinate D-ribonucleotide <=> Nicotinate. Nicotinate D-ribonucleotide + Diphosphate + ADP + Orthophosphate <=> Nicotinate + 5-Phospho-alpha-D-ribose 1-diphosphate + ATP + H2O + H+ (R01724, EC 6.3.4.21). Catalysed by nicotinate phosphoribosyltransferase: pncB (CLPA_c15350).
- Nicotinate D-ribonucleotide => Nicotinate D-ribonucleoside. Nicotinate D-ribonucleotide + H2O <=> Nicotinate D-ribonucleoside + Orthophosphate (R03346, EC 3.1.3.5). Catalysed by 5'/3'-nucleotidase: surE (CLPA_c32570).
- Nicotinate D-ribonucleoside <=> Nicotinate. Nicotinate D-ribonucleoside + Orthophosphate <=> Nicotinate + alpha-D-Ribose 1-phosphate + H+ (R02295, EC 2.4.2.1). Catalysed by purine-nucleoside phosphorylase: punA1 (CLPA_c19280), punA2 (CLPA_c19290).
- Deamino-NAD+ => Nicotinate D-ribonucleotide. Deamino-NAD+ + H2O <=> AMP + Nicotinate D-ribonucleotide (R03004, EC 3.6.1.22). Catalysed by NAD+ diphosphatase: CLPA_c00760.
- NAD+ => Nicotinamide D-ribonucleotide. NAD+ + H2O <=> AMP + Nicotinamide D-ribonucleotide (R00103, EC 3.6.1.22). Catalysed by NAD+ diphosphatase: CLPA_c00760.
- Nicotinamide D-ribonucleotide <=> NAD+. ATP + Nicotinamide D-ribonucleotide <=> Diphosphate + NAD+ (R00137, EC 2.7.7.18). Catalysed by nicotinate-nucleotide adenylyltransferase: nadD.
- NAD+ => NADP+. ATP + NAD+ <=> ADP + NADP+ (R00104, EC 2.7.1.23). Catalysed by NAD+ kinase: nadK (CLPA_c19140).
- NAD+ => Nicotinamide. NAD+ + Histone N6-acetyl-L-lysine + H2O <=> Nicotinamide + Histone-L-lysine + O-Acetyl-ADP-ribose + H+ (R10633, EC 2.3.1.286). Catalysed by NAD-dependent protein deacetylase/lipoamidase: cobB1 (CLPA_c01060).
- NAD+ => Nicotinamide. NAD+ + Protein N6-acetyl-L-lysine + H2O <=> Nicotinamide + Protein lysine + O-Acetyl-ADP-ribose + H+ (R10634, EC 2.3.1.286). Catalysed by NAD-dependent protein deacetylase/lipoamidase: cobB1.
- Nicotinamide D-ribonucleotide => Nicotinamide-beta-riboside. Nicotinamide D-ribonucleotide + H2O <=> Nicotinamide-beta-riboside + Orthophosphate (R02323, EC 3.1.3.5). Catalysed by 5'/3'-nucleotidase: surE.
- Nicotinamide-beta-riboside <=> Nicotinamide. Nicotinamide-beta-riboside + Orthophosphate <=> Nicotinamide + alpha-D-Ribose 1-phosphate (R02294, EC 2.4.2.1). Catalysed by purine-nucleoside phosphorylase: punA1, punA2.

This pathway is Nicotinate and nicotinamide metabolism - Clostridium pasteurianum DSM 525 = ATCC 6013.
KEGG pathway cpat00760
Class: Metabolism > Metabolism of cofactors and vitamins

Modules complete in this genome:
- NAD biosynthesis, aspartate => quinolinate => NAD (M00115)
